L-lysine biosynthesis via DAP pathway in Cellulomonas shaoxiangyii

Class: Amino-acid biosynthesis. Proteins placed by automatic annotation (unreviewed entries).

Sub-pathway: (S)-tetrahydrodipicolinate from L-aspartate
Step 1 of 4: aspartate kinase (EC 2.7.2.4). Genes: E5225_01760 (A0A4P7SFX0)
  L-aspartate + ATP = 4-phospho-L-aspartate + ADP [RHEA:23776]
Step 2 of 4: aspartate-semialdehyde dehydrogenase (EC 1.2.1.11). Genes: asd (E5225_01765, A0A4P7SEB2)
  L-aspartate 4-semialdehyde + phosphate + NADP(+) = 4-phospho-L-aspartate + NADPH + H(+) [RHEA:24284]
Step 3 of 4: 4-hydroxy-tetrahydrodipicolinate synthase (EC 4.3.3.7). Genes: dapA (E5225_10590, A0A4P7SIM8)
  L-aspartate 4-semialdehyde + pyruvate = (2S,4S)-4-hydroxy-2,3,4,5-tetrahydrodipicolinate + H2O + H(+) [RHEA:34171]
Step 4 of 4: 4-hydroxy-tetrahydrodipicolinate reductase (EC 1.17.1.8). Genes: dapB (E5225_10620, A0A4P7SJR0)
  (S)-2,3,4,5-tetrahydrodipicolinate + NAD(+) + H2O = (2S,4S)-4-hydroxy-2,3,4,5-tetrahydrodipicolinate + NADH + H(+) [RHEA:35323]
  (S)-2,3,4,5-tetrahydrodipicolinate + NADP(+) + H2O = (2S,4S)-4-hydroxy-2,3,4,5-tetrahydrodipicolinate + NADPH + H(+) [RHEA:35331]

Sub-pathway: LL-2,6-diaminopimelate from (S)-tetrahydrodipicolinate (succinylase route)
Step 1 of 3: 2,3,4,5-tetrahydropyridine-2,6-dicarboxylate N-succinyltransferase (EC 2.3.1.117). Genes: dapD (E5225_13055, A0A4P7SN65)
  (S)-2,3,4,5-tetrahydrodipicolinate + succinyl-CoA + H2O = (S)-2-succinylamino-6-oxoheptanedioate + CoA [RHEA:17325]

Sub-pathway: DL-2,6-diaminopimelate from LL-2,6-diaminopimelate
Step 1 of 1: diaminopimelate epimerase (EC 5.1.1.7). Genes: dapF (E5225_10470, A0A4P7SIK7)
  (2S,6S)-2,6-diaminopimelate = meso-2,6-diaminopimelate [RHEA:15393]

Sub-pathway: L-lysine from DL-2,6-diaminopimelate
Step 1 of 1: diaminopimelate decarboxylase (EC 4.1.1.20). Genes: lysA (E5225_12740, A0A4P7SKL8)
  meso-2,6-diaminopimelate + H(+) = L-lysine + CO2 [RHEA:15101]
